# DNA damage response > nucleotide excision repair (NER) > global genome nucleotide excision repair (GG-NER) > UV-damaged DNA-binding protein (UV-DDB) heterodimer > ubiquitination complex adapter component DDB1

Organism: Tarenaya hassleriana
Source: MapMan bin assignment (PLAZA 5.0)

Genes assigned to this bin (1):
- THA.LOC104812376

Identifier: 14.6.1.3.1
Parent bin: DNA damage response > nucleotide excision repair (NER) > global genome nucleotide excision repair (GG-NER) > UV-damaged DNA-binding protein (UV-DDB) heterodimer
